# Nicotinate and nicotinamide metabolism - Rickettsia amblyommatis Ac37
KEGG pathway rab00760
Organism: Rickettsia amblyommatis Ac37 (Prokaryotes > Bacteria > Alphaproteobacteria > Rickettsia)
Projected from a reference pathway through KEGG orthologs, so not all of it need apply to this organism.
Class: Metabolism > Metabolism of cofactors and vitamins

Reactions:
* Succinate semialdehyde => Succinate. Succinate semialdehyde + NAD+ + H2O <=> Succinate + NADH + H+ (R00713, EC 1.2.1.16). Catalysed by succinate-semialdehyde dehydrogenase / glutarate-semialdehyde dehydrogenase: AL573_03680.
* Succinate semialdehyde => Succinate. Succinate semialdehyde + NADP+ + H2O <=> Succinate + NADPH + H+ (R00714, EC 1.2.1.16, 1.2.1.79). Catalysed by succinate-semialdehyde dehydrogenase / glutarate-semialdehyde dehydrogenase: AL573_03680.
* NAD+ => NADP+. ATP + NAD+ <=> ADP + NADP+ (R00104, EC 2.7.1.23). Catalysed by NAD+ kinase: AL573_03645.
* NAD+ <=> NADP+. NADPH + NAD+ + H+ <=> NADP+ + NADH + H+ (R13176, EC 7.1.1.1). Catalysed by proton-translocating NAD(P)+ transhydrogenase subunit alpha: AL573_00240, AL573_00245; proton-translocating NAD(P)+ transhydrogenase subunit beta: AL573_01215.
